Ribosome 30S subunit in Scardovia inopinata JCM 12537

Genome GCF_001042695.1 (Actinomycetota); 20 of 21 orthologous groups present.

- RpsA, Ribosomal protein S1 (COG0539): SCIP_RS02750 (WP_006292994.1, 494 aa)
- RpsB, Ribosomal protein S2 (COG0052): SCIP_RS03700 (WP_006293176.1, 299 aa)
- RpsC, Ribosomal protein S3 (COG0092): SCIP_RS00985 (WP_006292629.1, 272 aa)
- RpsD, Ribosomal protein S4 or related protein (COG0522): SCIP_RS02980 (WP_006293039.1, 208 aa)
- RpsE, Ribosomal protein S5 (COG0098): SCIP_RS01040 (WP_231288007.1, 230 aa)
- RpsF, Ribosomal protein S6 (COG0360): SCIP_RS05990 (WP_006293615.1, 98 aa)
- RpsG, Ribosomal protein S7 (COG0049): SCIP_RS00880 (WP_006292609.1, 156 aa)
- RpsH, Ribosomal protein S8 (COG0096): SCIP_RS01025 (WP_006292637.1, 132 aa)
- RpsI, Ribosomal protein S9 (COG0103): SCIP_RS00940 (WP_006292621.1, 161 aa)
- RpsJ, Ribosomal protein S10 (COG0051): SCIP_RS00950 (WP_006288664.1, 102 aa)
- RpsK, Ribosomal protein S11 (COG0100): SCIP_RS01085 (WP_006292648.1, 132 aa)
- RpsL, Ribosomal protein S12 (COG0048): SCIP_RS00875 (WP_006288638.1, 123 aa)
- RpsM, Ribosomal protein S13 (COG0099): SCIP_RS01080 (WP_006292647.1, 123 aa)
- RpsN, Ribosomal protein S14 (COG0199): SCIP_RS01020 (WP_040590422.1, 61 aa)
- RpsO, Ribosomal protein S15P/S13E (COG0184): SCIP_RS01785 (WP_006292804.1, 89 aa)
- RpsP, Ribosomal protein S16 (COG0228): SCIP_RS05625 (WP_040591468.1, 147 aa)
- RpsQ, Ribosomal protein S17 (COG0186): SCIP_RS01000 (WP_006292632.1, 88 aa)
- RpsR, Ribosomal protein S18 (COG0238): SCIP_RS05980 (WP_006293617.1, 85 aa)
- RpsS, Ribosomal protein S19 (COG0185): SCIP_RS00975 (WP_006292627.1, 92 aa)
- RpsT, Ribosomal protein S20 (COG0268): SCIP_RS03235 (WP_006293087.1, 86 aa)
Not found in this genome: RpsU (COG0828)
